Alpha-ribazole biosynthesis in Pseudoselenomonas ruminantium

Class: Nucleoside biosynthesis. Proteins placed by automatic annotation (unreviewed entries).

Sub-pathway: alpha-ribazole from 5,6-dimethylbenzimidazole
Step 1 of 2: nicotinate-nucleotide--dimethylbenzimidazole phosphoribosyltransferase (EC 2.4.2.21). Genes: SAMN02910323_1030 (A0A1K1MYZ0)
  5,6-dimethylbenzimidazole + nicotinate beta-D-ribonucleotide = alpha-ribazole 5'-phosphate + nicotinate + H(+) [RHEA:11196]
